Lipids in Xanthomonas citri pv vignicola CFBP7111
Subsystem of EMBL GEMs Xanthomonas citri pv vignicola CFBP7111, a genome-scale metabolic model of Xanthomonas citri pv vignicola CFBP7111. It holds 6 reactions and 4 genes.
The model file names no subsystems; reactions are grouped by the subsystem or pathway that their identifiers have in BiGG, VMH, KEGG or MetaCyc, so a group may be only a fragment of its pathway.

- Acetyl-CoA + Decanoyl CoA <=> 3-Oxododecanoyl-CoA + CoA in the cytosol. Acetyl CoA C acyltransferase  decanoyl CoA (EC 2.3.1.16), encoded by WP_007963817.1.
- Acetyl-CoA + Dodecanoyl CoA n C120CoA <=> 3-Oxotetradecanoyl-CoA + CoA in the cytosol. Acetyl CoA C acyltransferase  dodecanoyl CoA, encoded by WP_007963817.1.
- O2 + 2 2-Methylbutanoyl-CoA => 2 H2O + 2 Trans-2-Methylbut-2-enoyl-CoA in the cytosol. Acyl CoA dehydrogenase  2 methylbutnoyl CoA (EC 1.3.99.2), encoded by WP_011346988.1 or WP_022558355.1.
- NAD+ + Decanoyl CoA <=> Trans-Dec-2-enoyl-CoA + H+ + NADH in the cytosol. Acyl CoA dehydrogenase  decanoyl CoA (EC 1.1.1, 1.3.99.3), encoded by WP_011346988.1.
- NAD+ + Dodecanoyl CoA n C120CoA <=> H+ + NADH + Trans Dodec 2 enoyl CoA in the cytosol. Acyl CoA dehydrogenase  dodecanoyl CoA, encoded by WP_011346988.1.
- NAD+ + 3-Hydroxy-2-methylpropanoate => H+ + NADH + S Methylmalonate semialdehyde in the cytosol. 3 hydroxyacyl CoA dehydrogenase, encoded by WP_007963816.1.